Pathway: Ubiquinone and other terpenoid-quinone biosynthesis - Polaribacter cellanae
KEGG pathway pcea00130
Organism: Polaribacter cellanae (Prokaryotes > Bacteria > Bacteroidota > Polaribacter)
Derived from the reference map by orthology, which does not show that the pathway is active here.
Only part of this genome's gene assignments is listed here.
Class: Metabolism > Metabolism of cofactors and vitamins

[Menaquinone biosynthesis, chorismate (+ polyprenyl-PP) => menaquinol (module M00116, partly present)]
(1) Chorismate <=> Isochorismate (R01717, EC 5.4.4.2). Catalysed by isochorismate synthase: J3359_01380.
(2) Isochorismate => 2-Succinyl-5-enolpyruvyl-6-hydroxy-3-cyclohexene-1-carboxylate. Isochorismate + 2-Oxoglutarate <=> 2-Succinyl-5-enolpyruvyl-6-hydroxy-3-cyclohexene-1-carboxylate + CO2 (R08165, EC 2.2.1.9). Catalysed by 2-succinyl-5-enolpyruvyl-6-hydroxy-3-cyclohexene-1-carboxylate synthase: menD (J3359_04990).
(3) 2-Succinyl-5-enolpyruvyl-6-hydroxy-3-cyclohexene-1-carboxylate => (1R,6R)-6-Hydroxy-2-succinylcyclohexa-2,4-diene-1-carboxylate. Reaction R08166.
(4) (1R,6R)-6-Hydroxy-2-succinylcyclohexa-2,4-diene-1-carboxylate => 2-Succinylbenzoate. 2-Succinylbenzoate + H2O <=> (1R,6R)-6-Hydroxy-2-succinylcyclohexa-2,4-diene-1-carboxylate (R04031, EC 4.2.1.113). Catalysed by o-succinylbenzoate synthase: J3359_17920.
(5) 2-Succinylbenzoate => 2-Succinylbenzoyl-CoA. ATP + 2-Succinylbenzoate + CoA <=> AMP + Diphosphate + 2-Succinylbenzoyl-CoA (R04030, EC 6.2.1.26). Catalysed by o-succinylbenzoate---CoA ligase: J3359_17930.
(6) 2-Succinylbenzoyl-CoA <=> 1,4-Dihydroxy-2-naphthoyl-CoA. 2-Succinylbenzoyl-CoA <=> 1,4-Dihydroxy-2-naphthoyl-CoA + H2O (R07263, EC 4.1.3.36). Catalysed by naphthoate synthase: J3359_04970.
(7) 1,4-Dihydroxy-2-naphthoyl-CoA => 1,4-Dihydroxy-2-naphthoate. 1,4-Dihydroxy-2-naphthoyl-CoA + H2O <=> 1,4-Dihydroxy-2-naphthoate + CoA (R07262, EC 3.1.2.28). Catalysed by 1,4-dihydroxy-2-naphthoyl-CoA hydrolase: J3359_01375.
(8) 1,4-Dihydroxy-2-naphthoate + all-trans-Polyprenyl diphosphate => Demethylmenaquinol. all-trans-Polyprenyl diphosphate + 1,4-Dihydroxy-2-naphthoate <=> Demethylmenaquinol + Diphosphate + CO2 (R10757, EC 2.5.1.74). Catalysed by 1,4-dihydroxy-2-naphthoate polyprenyltransferase: menA (J3359_17910).
(9) Demethylmenaquinol => Menaquinol. Demethylmenaquinol + S-Adenosyl-L-methionine <=> Menaquinol + S-Adenosyl-L-homocysteine (R09736, EC 2.1.1.163). Catalysed by demethylmenaquinone methyltransferase / 2-methoxy-6-polyprenyl-1,4-benzoquinol methylase: ubiE (J3359_12985).

[Further reactions]
- 2-Methoxy-6-all-trans-polyprenyl-1,4-benzoquinol => 5-Methoxy-2-methyl-3-(all-trans-polyprenyl)benzene-1,4-diol. S-Adenosyl-L-methionine + 2-Methoxy-6-all-trans-polyprenyl-1,4-benzoquinol <=> S-Adenosyl-L-homocysteine + 5-Methoxy-2-methyl-3-(all-trans-polyprenyl)benzene-1,4-diol (R09737, EC 2.1.1.201). Catalysed by demethylmenaquinone methyltransferase / 2-methoxy-6-polyprenyl-1,4-benzoquinol methylase: ubiE.
- 3-(4-Hydroxyphenyl)pyruvate => Homogentisate. 3-(4-Hydroxyphenyl)pyruvate + Oxygen <=> Homogentisate + CO2 (R02521, EC 1.13.11.27). Catalysed by 4-hydroxyphenylpyruvate dioxygenase: hppD (J3359_07930).
- 2-Polyprenyl-6-methoxy-1,4-benzoquinone + S-Adenosyl-L-methionine <=> 2-Polyprenyl-3-methyl-6-methoxy-1,4-benzoquinone + S-Adenosyl-L-homocysteine (R08774). Catalysed by demethylmenaquinone methyltransferase / 2-methoxy-6-polyprenyl-1,4-benzoquinol methylase: ubiE.
